Urea degradation in Microterricola viridarii

Class: Nitrogen metabolism. Proteins placed by automatic annotation (unreviewed entries).

Sub-pathway: CO(2) and NH(3) from urea (urease route)
Step 1 of 1: urease (EC 3.5.1.5). Genes: ureB (AWU67_08540, A0A109QWW3), ureC (AWU67_08535, A0A109QWW6), ureC (SAMN04489834_2601, A0A1H1WRD4), ureB (SAMN04489834_2602, A0A1H1WSV0)
  urea + 2 H2O + H(+) = hydrogencarbonate + 2 NH4(+) [RHEA:20557]
